Target: Snx6
Organism: Mus musculus (translated from human by orthology)
Identifier: Q6P8X1
Protein name: Sorting nexin-6

Regulation collected from pathway and interaction resources:
Pim1 (Serine/threonine-protein kinase pim-1) acts on Snx6 [HPRD, Lit-BM-17, PhosphoPoint; PMID 11279102, 11591366]
Acvr2b (Activin receptor type-2B) acts on Snx6 [HPRD, PhosphoPoint; PMID 11279102]
Acvrl1 (Activin receptor type-1-like) acts on Snx6 [HPRD, PhosphoPoint; PMID 11279102]
Bmpr1b (Bone morphogenetic protein receptor type-1B) acts on Snx6 [HPRD, PhosphoPoint; PMID 11279102]
Egfr (Epidermal growth factor receptor) acts on Snx6 [HPRD, PhosphoPoint; PMID 11279102]
Insr (Insulin receptor) acts on Snx6 [HPRD, PhosphoPoint; PMID 11279102]
Pdgfra (Platelet-derived growth factor receptor alpha) acts on Snx6 [HPRD, PhosphoPoint; PMID 11279102]
Tgfbr1 (TGF-beta receptor type-1) acts on Snx6 [Cui2007, HPRD, NetPath, PhosphoPoint, SPIKE, Wang; PMID 11279102]
Tgfbr2 (TGF-beta receptor type-2) acts on Snx6 [Cui2007, HPRD, NetPath, PhosphoPoint, SPIKE, Wang; PMID 11279102]
Foxp3 (Forkhead box protein P3) regulates transcription of Snx6 [HTRIdb; PMID 20554955]
Binding partners, no direction known: Coil [HPRD, SPIKE; PMID 16713569]; Disc1 [HINT, IntAct, SPIKE; PMID 33961781, 31413325, 17145710]; Nck1 [Cui2007, Wang]; Nck2 [Cui2007, Wang]; Snx1 [Cui2007, HINT, HPRD, HuRI, IntAct, Lit-BM-17, NetPath, SPIKE, Wang; PMID 17148574, 23524952, 33961781, 35271311, 11279102, 21988832, 32296183, 16713569]; Snx2 [Cui2007, HINT, HPRD, HuRI, IntAct, Lit-BM-17, NetPath, Wang; PMID 33961781, 35271311, 11279102, 21988832, 32296183]; Snx4 [Cui2007, HPRD, NetPath, Wang; PMID 11279102]; Snx6 [HPRD, NetPath; PMID 11279102]; Tpt1 [HPRD, InnateDB, SPIKE; PMID 16730713, 16713569]; Wasl [Cui2007, Wang]